Organism: Chordeiles acutipennis. Proteins placed by automatic annotation (unreviewed entries).

Member. Genes: Ptgs1 (CHOACU_R13306, A0A7L0TPA9)
  (9Z,12Z)-octadecadienoate + AH2 + O2 = (9S)-hydroxy-(10E,12Z)-octadecadienoate + A + H2O [RHEA:75459]
  (9Z,12Z)-octadecadienoate + AH2 + O2 = (9R)-hydroxy-(10E,12Z)-octadecadienoate + A + H2O [RHEA:75447]
  (9Z,12Z)-octadecadienoate + AH2 + O2 = (13S)-hydroxy-(9Z,11E)-octadecadienoate + A + H2O [RHEA:75451]
  (9Z,12Z)-octadecadienoate + AH2 + O2 = (13R)-hydroxy-(9Z,11E)-octadecadienoate + A + H2O [RHEA:75455]

Pathway: prostaglandin biosynthesis (lipid metabolism) in Chordeiles acutipennis.
